Organism: Brassica napus
Source: MapMan bin assignment (PLAZA 5.0)

Genes assigned to this bin (14):
A02p02030 A04p13320 A04p13340 A04p13360 A04p13380 A04p13390 A04p13410 A10p24700 C02p06240 C03p07100 C04p47100 C04p47110 C04p47130 C09p63530

MapMan bin: RNA processing > RNA surveillance > mRNA deadenylation-dependent decay > mRNA decapping complex > hydrolase component DCP2
Identifier: 16.4.2.2.2
Parent bin: RNA processing > RNA surveillance > mRNA deadenylation-dependent decay > mRNA decapping complex
